L-cysteine biosynthesis in Eudyptula minor

Class: Amino-acid biosynthesis. Proteins placed by automatic annotation (unreviewed entries).

Sub-pathway: L-cysteine from L-homocysteine and L-serine
Step 2 of 2: cystathionine gamma-lyase (EC 4.4.1.1); homocysteine desulfhydrase (EC 4.4.1.2). Genes: Cth (FQV19_0005677, A0A8J4N7J9)
  L,L-cystathionine + H2O = 2-oxobutanoate + L-cysteine + NH4(+) [RHEA:14005]
  L-cysteine + H2O = hydrogen sulfide + pyruvate + NH4(+) + H(+) [RHEA:24931]
  L-homocysteine + H2O = 2-oxobutanoate + hydrogen sulfide + NH4(+) + H(+) [RHEA:14501]
  L-homoserine = 2-oxobutanoate + NH4(+) [RHEA:24923]
  L-selenocystathionine + H2O = L-selenocysteine + 2-oxobutanoate + NH4(+) [RHEA:31151]
